Organism: Solanum lycopersicum
Source: MapMan bin assignment (MapMan store resource 539)

Genes assigned to this bin (3):
- Cel2 (endo-1,4-beta-glucanase precursor)
- cel7 (endo-1,4-beta-D-glucanase)
- cellulase (endo-1,4-beta-glucanase precursor)

MapMan bin: Cell wall organisation > cellulose > cellulose modification > class-B endo-1,4-beta-glucanase
Identifier: 21.1.3.1
Parent bin: Cell wall organisation > cellulose > cellulose modification
